Target: Gpr151
Organism: Mus musculus (translated from human by orthology)
Evidence: text mining, prediction, high-throughput screens or automatic expansion of pathway diagrams; not curated as such by hand
Identifier: Q7TSN6
Protein name: G protein-coupled receptor 151 protein

Text-mined or predicted regulation:
1. Transcription factors without a cited paper, each regulates transcription of Gpr151: Ctcf, Egr1, Stat1 [PAZAR, DoRothEA confidence D]